A KEGG organism pathway
Organism: Sanguibacter keddieii (Prokaryotes > Bacteria > Actinomycetota > Sanguibacter)
The steps and any description are KEGG's general ones. This genome's genes are matched to them by orthology.

## Genes
- Sked_07780: transcription-repair coupling factor Mfd [K03723; EC 5.6.2.4]
- Sked_10480: DNA ligase, NAD-dependent [K01972; EC 6.5.1.2]
- Sked_19620: excinuclease ABC, A subunit [K03701]
- Sked_20070: Excinuclease ABC subunit C [K03703]
- Sked_20120: Excinuclease ABC subunit A [K03701]
- Sked_20160: Excinuclease ABC subunit B [K03702]
- Sked_20220: DNA polymerase I [K02335; EC 2.7.7.7]
- Sked_27560: DNA/RNA helicase, superfamily I [K03657; EC 5.6.2.4]
- Sked_27640: DNA/RNA helicase, superfamily I [K03657; EC 5.6.2.4]
- Sked_28230: ATP-dependent DNA helicase PcrA [K03657; EC 5.6.2.4]
- Sked_31430: DNA/RNA helicase, superfamily II [K10843; EC 5.6.2.4]

The pathway described above: Nucleotide excision repair - Sanguibacter keddieii
KEGG pathway ske03420
Class: Genetic Information Processing > Replication and repair

Nucleotide excision repair (NER) is a mechanism to recognize and repair bulky DNA damage caused by compounds, environmental carcinogens, and exposure to UV-light. In humans hereditary defects in the NER pathway are linked to at least three diseases: xeroderma pigmentosum (XP), Cockayne syndrome (CS), and trichothiodystrophy (TTD). The repair of damaged DNA involves at least 30 polypeptides within two different sub-pathways of NER known as transcription-coupled repair (TCR-NER) and global genome repair (GGR-NER). TCR refers to the expedited repair of lesions located in the actively transcribed strand of genes by RNA polymerase II (RNAP II). In GGR-NER the first step of damage recognition involves XPC-hHR23B complex together with XPE complex (in prokaryotes, uvrAB complex). The following steps of GGR-NER and TCR-NER are similar.

## Related pathways
- RNA polymerase
